Heme A biosynthesis in Flavobacterium cauense R2A-7

Class: Porphyrin-containing compound metabolism. Proteins placed by automatic annotation (unreviewed entries).

Sub-pathway: heme A from heme O
Step 1 of 1: heme a synthase (EC 1.17.99.9). Genes: ctaA (IP98_02411, V6S845)
  Fe(II)-heme o + 2 A + H2O = Fe(II)-heme a + 2 AH2 [RHEA:63388]
